EMBL GEMs Nonomuraea candida NRRL B 24552: Anaplerotic Reactions
Organism: Nonomuraea candida NRRL B 24552
8 reactions and 9 genes.
The model file names no subsystems; reactions are grouped by the subsystem or pathway that their identifiers have in BiGG, VMH, KEGG or MetaCyc, so a group may be only a fragment of its pathway.

reaction | equation | compartment | EC | gene rule | PMID
Isocitrate lyase | Isocitrate → Glyoxylate + Succinate | cytosol | 4.1.3.1 | WP_043639510.1 | -
Malate synthase | Acetyl-CoA + Glyoxylate + H2O → CoA + H+ + L-Malate | cytosol | 2.3.3.9 | WP_043640628.1 | -
Malic enzyme (NAD) | L-Malate + NAD+ → CO2 + NADH + Pyruvate | cytosol | 1.1.1.39 | WP_084773059.1 | -
Malic enzyme (NADP) | L-Malate + NADP+ → CO2 + NADPH + Pyruvate | cytosol | 1.1.1.40 | WP_043616216.1 or WP_084773059.1 | -
Inorganic diphosphatase | H2O + Diphosphate → H+ + 2 Phosphate | cytosol | 3.6.1.1 | WP_043615308.1 or WP_043628738.1 or WP_043628744.1 | -
Inorganic triphosphatase | H2O + Inorganic triphosphate → H+ + Phosphate + Diphosphate | cytosol | 3.6.1.25 | WP_043628744.1 | -
Phosphoenolpyruvate carboxylase | CO2 + H2O + Phosphoenolpyruvate → H+ + Oxaloacetate + Phosphate | cytosol | 4.1.1.31 | WP_043620849.1 | -
Phosphoenolpyruvate carboxykinase | ATP + Oxaloacetate → ADP + CO2 + Phosphoenolpyruvate | cytosol | 4.1.1.49 | WP_043628809.1 | -

Genes: WP_043639510.1, WP_043640628.1, WP_084773059.1, WP_043616216.1, WP_043615308.1, WP_043628738.1, WP_043628744.1, WP_043620849.1, WP_043628809.1